One subsystem of 712710.42 (emmamglass/ProbioticsAndWomensHealth), a genome-scale metabolic model of Tannerella serpentiformis: 6 reactions and 9 genes.
The model file names no subsystems; reactions are grouped by the subsystem or pathway that their identifiers have in BiGG, VMH, KEGG or MetaCyc, so a group may be only a fragment of its pathway.
Identifiers like toh:BCB71_02465 are KEGG genes, often of other species, which seem to stand in for this genome's matching genes.

1. 4-epimerase, EC 5.1.3.2
   UDP-glucose <-> UDP-galactose  (cytosol)
   Genes: toh:BCB71_02465 or toh:BCB71_11030

2. ATP:D-tagatose-6-phosphate 1-phosphotransferase, EC 2.7.1.11, 2.7.1.144, 2.7.1.56
   D-Tagatose 6-phosphate + ATP <-> D-Tagatose 1,6-biphosphate + ADP + H+  (cytosol)
   Genes: toh:BCB71_11440 or toh:BCB71_10810

3. CTP:D-Tagatose 6-phosphate 1-phosphotransferase, EC 2.7.1.11
   CTP + D-Tagatose 6-phosphate <-> H+ + CDP + D-Tagatose 1,6-biphosphate  (cytosol)
   Genes: toh:BCB71_10810

4. ITP:D-Tagatose 6-phosphate 1-phosphotransferase, EC 2.7.1.11
   ITP + D-Tagatose 6-phosphate <-> H+ + IDP + D-Tagatose 1,6-biphosphate  (cytosol)
   Genes: toh:BCB71_10810

5. UTP:D-Tagatose 6-phosphate 1-phosphotransferase, EC 2.7.1.11
   UTP + D-Tagatose 6-phosphate <-> UDP + H+ + D-Tagatose 1,6-biphosphate  (cytosol)
   Genes: toh:BCB71_10810

6. Lactose galactohydrolase, EC 3.2.1.108
   beta-Lactose + H2O <-> beta D-Galactose + ALPHA-D-GLUCOSE  (cytosol)
   Genes: pfus:ADJ77_01075 or alus:STSP2_02529 or lrs:PX52LOC_03356 or jag:GJA_582 or pmz:HMPREF0659_A6062

Genes: toh:BCB71_02465, toh:BCB71_11030, toh:BCB71_11440, toh:BCB71_10810, pfus:ADJ77_01075, alus:STSP2_02529, lrs:PX52LOC_03356, jag:GJA_582, pmz:HMPREF0659_A6062

Subsystem: Galactose metabolism